Arabinogalactan biosynthesis - Mycobacterium - Nocardiopsis exhalans
KEGG pathway nex00572
Organism: Nocardiopsis exhalans (Prokaryotes > Bacteria > Actinomycetota > Nocardiopsis)
Genes are placed on KEGG's reference pathway by orthology. The organism may not use every step.
Class: Metabolism > Glycan biosynthesis and metabolism

Reactions:
* Decaprenol phosphate + UDP-N-acetyl-D-glucosamine => GlcNAc-pyrophosphoryldecaprenol. UDP-N-acetyl-D-glucosamine + Decaprenol phosphate <=> UMP + GlcNAc-pyrophosphoryldecaprenol (R12075, EC 2.7.8.35). Catalysed by UDP-GlcNAc:undecaprenyl-phosphate/decaprenyl-phosphate GlcNAc-1-phosphate transferase: NE857_07890.

Other genes on the map:
* NE857_27795: alpha-(1->3)-arabinofuranosyltransferase family protein [K16648; EC 2.4.2.-]
